Tricarboxylic acid cycle in Anabaenopsis circularis NIES-21

Class: Carbohydrate metabolism. Proteins placed by automatic annotation (unreviewed entries).

Sub-pathway: isocitrate from oxaloacetate
Step 1 of 2: citrate synthase (unknown stereospecificity) (EC 2.3.3.16); citrate (Si)-synthase (EC 2.3.3.1). Genes: gltA (NIES21_34880, A0A1Z4GJG6)
  oxaloacetate + acetyl-CoA + H2O = citrate + CoA + H(+) [RHEA:16845]
Step 2 of 2: aconitate hydratase (EC 4.2.1.3); 2-methylisocitrate dehydratase (EC 4.2.1.99). Genes: NIES21_41310 (A0A1Z4GLB2)
  citrate = D-threo-isocitrate [RHEA:10336]
  (2S,3R)-3-hydroxybutane-1,2,3-tricarboxylate = 2-methyl-cis-aconitate + H2O [RHEA:17941]
